Organism: Pseudarcicella hirudinis. Proteins placed by automatic annotation (unreviewed entries).

Sub-pathway: sn-glycerol 3-phosphate from glycerol
Step 1 of 1: glycerol kinase (EC 2.7.1.30). Genes: glpK (SAMN04515674_112135, A0A1I5WRL3)
  glycerol + ATP = sn-glycerol 3-phosphate + ADP + H(+) [RHEA:21644]

Pathway: glycerol degradation via glycerol kinase pathway (polyol metabolism) in Pseudarcicella hirudinis.
